Coenzyme metabolism > iron-sulfur cluster assembly machinery > plastidial SUF system > assembly phase > SUF-BCD scaffold complex > component SUF-D
Elaeis guineensis, MapMan bin assignment (PLAZA 5.0)

Identifier: 7.11.1.1.1.3
Parent bin: Coenzyme metabolism > iron-sulfur cluster assembly machinery > plastidial SUF system > assembly phase > SUF-BCD scaffold complex

Genes assigned to this bin (2):
- p5.00_sc00017_p0121
- p5.00_sc00103_p0123
